Pyridoxal 5'-phosphate salvage in Aeromicrobium erythreum

Class: Cofactor metabolism. Proteins placed by automatic annotation (unreviewed entries).

Sub-pathway: pyridoxal 5'-phosphate from pyridoxine 5'-phosphate
Step 1 of 1: pyridoxal 5'-phosphate synthase (EC 1.4.3.5). Genes: pdxH (AERYTH_12575, A0A0U4CCA4)
  pyridoxine 5'-phosphate + O2 = pyridoxal 5'-phosphate + H2O2 [RHEA:15149]
  pyridoxamine 5'-phosphate + O2 + H2O = pyridoxal 5'-phosphate + H2O2 + NH4(+) [RHEA:15817]
